Proteasomal Pup-dependent pathway in Streptomyces griseomycini

Class: Protein degradation. Proteins placed by automatic annotation (unreviewed entries).

Other members. Genes: prcA (FHS37_004809, A0A7W7PT03), prcB (FHS37_004810, A0A7W7PT06), pup (FHS37_004811, A0A7W7PT18), prcB (FHS37_005436, A0A7W7V8U0)
